Isopentenyl diphosphate biosynthesis via DXP pathway in Nostocoides japonicum T1-X7

Class: Isoprenoid biosynthesis. Proteins placed by automatic annotation (unreviewed entries).

Sub-pathway: isopentenyl diphosphate from 1-deoxy-D-xylulose 5-phosphate
Step 1 of 6: 1-deoxy-D-xylulose-5-phosphate reductoisomerase (EC 1.1.1.267). Genes: dxr (BN12_450011, A0A077M358)
  2-C-methyl-D-erythritol 4-phosphate + NADP(+) = 1-deoxy-D-xylulose 5-phosphate + NADPH + H(+) [RHEA:13717]
Step 2 of 6: 2-C-methyl-D-erythritol 4-phosphate cytidylyltransferase (EC 2.7.7.60). Genes: ispD (BN12_480008, A0A077M683)
  2-C-methyl-D-erythritol 4-phosphate + CTP + H(+) = 4-CDP-2-C-methyl-D-erythritol + diphosphate [RHEA:13429]
Step 3 of 6: 4-(cytidine 5'-diphospho)-2-C-methyl-D-erythritol kinase (EC 2.7.1.148). Genes: ispE (BN12_250016, A0A077M1I6)
  4-CDP-2-C-methyl-D-erythritol + ATP = 4-CDP-2-C-methyl-D-erythritol 2-phosphate + ADP + H(+) [RHEA:18437]
Step 4 of 6: 2-C-methyl-D-erythritol 2,4-cyclodiphosphate synthase (EC 4.6.1.12). Genes: ispF (BN12_2660022, A0A077M263)
  4-CDP-2-C-methyl-D-erythritol 2-phosphate = 2-C-methyl-D-erythritol 2,4-cyclic diphosphate + CMP [RHEA:23864]
Step 5 of 6: (E)-4-hydroxy-3-methylbut-2-enyl-diphosphate synthase (flavodoxin) (EC 1.17.7.3). Genes: ispG (BN12_450009, A0A077M641)
  (2E)-4-hydroxy-3-methylbut-2-enyl diphosphate + oxidized [flavodoxin] + H2O + 2 H(+) = 2-C-methyl-D-erythritol 2,4-cyclic diphosphate + reduced [flavodoxin] [RHEA:43604]
Step 6 of 6: 4-hydroxy-3-methylbut-2-enyl diphosphate reductase (EC 1.17.7.4). Genes: ispH (BN12_270001, A0A077M271)
  isopentenyl diphosphate + 2 oxidized [2Fe-2S]-[ferredoxin] + H2O = (2E)-4-hydroxy-3-methylbut-2-enyl diphosphate + 2 reduced [2Fe-2S]-[ferredoxin] + 2 H(+) [RHEA:24488]
  dimethylallyl diphosphate + 2 oxidized [2Fe-2S]-[ferredoxin] + H2O = (2E)-4-hydroxy-3-methylbut-2-enyl diphosphate + 2 reduced [2Fe-2S]-[ferredoxin] + 2 H(+) [RHEA:24825]
Step 6 of 6: 4-hydroxy-3-methylbut-2-enyl diphosphate reductase (EC 1.17.7.4). Genes: ispH (BN12_90031, A0A077M3I9)
  dimethylallyl diphosphate + 2 oxidized [2Fe-2S]-[ferredoxin] + H2O = (2E)-4-hydroxy-3-methylbut-2-enyl diphosphate + 2 reduced [2Fe-2S]-[ferredoxin] + 2 H(+) [RHEA:24825]
  isopentenyl diphosphate + 2 oxidized [2Fe-2S]-[ferredoxin] + H2O = (2E)-4-hydroxy-3-methylbut-2-enyl diphosphate + 2 reduced [2Fe-2S]-[ferredoxin] + 2 H(+) [RHEA:24488]
